# Protein homeostasis > protein quality control > ER Quality Control (ERQC) machinery > calnexin/calreticulin chaperone system > alpha-1,2 mannosidase (MNS)

Organism: Lolium perenne
Source: MapMan bin assignment (PLAZA 5.0)

Genes assigned to this bin (1):
- V3.Lp_chr1_0G5520

Identifier: 19.1.1.1.3
Parent bin: Protein homeostasis > protein quality control > ER Quality Control (ERQC) machinery > calnexin/calreticulin chaperone system
